phaeogem Fistulifera solaris: monoacylglycerol metabolism (yeast)
Organism: Fistulifera solaris
4 reactions and 35 genes.

1. acylglycerol lipase
   2-oleoylglycerol + H2O → oleate + H+ + glycerol  (cytosol)
   Genes: (FisN_30Lh066 and FisN_30Hh066) or (FisN_4Hh373 and FisN_4Lh373) or (FisN_11Lh078 and FisN_11Hh078) or (FisN_20Hh085 and FisN_20Lh085) or (FisN_25Hh022 and FisN_25Lh022) or (FisN_16Hh096 and FisN_7Hh082 and FisN_7Lh082 and FisN_16Lh096) or (FisN_8Hh198 and FisN_8Lh198) or (FisN_31Hh076) or (FisN_31Lh076)

2. acylglycerol lipase
   1-oleoyl-sn-glycerol + H2O → glycerol + oleate + H+  (cytosol)
   Genes: (FisN_30Lh066 and FisN_30Hh066) or (FisN_4Hh373 and FisN_4Lh373) or (FisN_11Lh078 and FisN_11Hh078) or (FisN_20Hh085 and FisN_20Lh085) or (FisN_25Hh022 and FisN_25Lh022) or (FisN_16Hh096 and FisN_7Hh082 and FisN_7Lh082 and FisN_16Lh096) or (FisN_8Hh198 and FisN_8Lh198) or (FisN_31Hh076) or (FisN_31Lh076)

3. 2-monoacylglycerol acyltransferase
   2-oleoylglycerol + oleoyl-CoA → 1,2-dioleoylglycerol + CoA  (cytosol)
   Genes: (FisN_23Lh193 and FisN_23Hh193) or (FisN_3Hh339 and FisN_3Lh340 and FisN_3Hh340 and FisN_3Lh339) or (FisN_24Lh094 and FisN_24Hh094) or (FisN_4Lu602 and FisN_4Hh468) or (FisN_4Lh274 and FisN_4Hh274) or (FisN_21Lh158 and FisN_21Hh158) or (FisN_9Hu302)

4. diacylglycerol kinase
   2-oleoylglycerol + CTP → 1-oleoyl-sn-glycerol 3-phosphate + CDP + H+  (cytosol)
   Genes: FisN_18Hh246 and FisN_18Lh246

Genes: FisN_30Lh066, FisN_30Hh066, FisN_4Hh373, FisN_4Lh373, FisN_11Lh078, FisN_11Hh078, FisN_20Hh085, FisN_20Lh085, FisN_25Hh022, FisN_25Lh022, FisN_16Hh096, FisN_7Hh082, FisN_7Lh082, FisN_16Lh096, FisN_8Hh198, FisN_8Lh198, FisN_31Hh076, FisN_31Lh076, FisN_23Lh193, FisN_23Hh193, FisN_3Hh339, FisN_3Lh340, FisN_3Hh340, FisN_3Lh339, FisN_24Lh094, FisN_24Hh094, FisN_4Lu602, FisN_4Hh468, FisN_4Lh274, FisN_4Hh274, FisN_21Lh158, FisN_21Hh158, FisN_9Hu302, FisN_18Hh246, FisN_18Lh246